Organism: Desulfofundulus thermosubterraneus DSM 16057. Proteins placed by automatic annotation (unreviewed entries).

Sub-pathway: sulfite from sulfate
Step 2 of 3: adenylyl-sulfate kinase (EC 2.7.1.25). Genes: cysC (SAMN02745219_03207, A0A1M6LQ21)
  adenosine 5'-phosphosulfate + ATP = 3'-phosphoadenylyl sulfate + ADP + H(+) [RHEA:24152]

Pathway: hydrogen sulfide biosynthesis (sulfur metabolism) in Desulfofundulus thermosubterraneus DSM 16057.
